L-lysine biosynthesis via DAP pathway in Prauserella sediminis

Class: Amino-acid biosynthesis. Proteins placed by automatic annotation (unreviewed entries).

Sub-pathway: (S)-tetrahydrodipicolinate from L-aspartate
Step 1 of 4: aspartate kinase (EC 2.7.2.4). Genes: FB384_002132 (A0A839XQN7)
  L-aspartate + ATP = 4-phospho-L-aspartate + ADP [RHEA:23776]
Step 2 of 4: aspartate-semialdehyde dehydrogenase (EC 1.2.1.11). Genes: asd (FB384_002133, A0A839XMY5)
  L-aspartate 4-semialdehyde + phosphate + NADP(+) = 4-phospho-L-aspartate + NADPH + H(+) [RHEA:24284]
Step 3 of 4: 4-hydroxy-tetrahydrodipicolinate synthase (EC 4.3.3.7). Genes: dapA (FB384_003465, A0A839XP87), dapA (FB384_004022, A0A839XQR7)
  L-aspartate 4-semialdehyde + pyruvate = (2S,4S)-4-hydroxy-2,3,4,5-tetrahydrodipicolinate + H2O + H(+) [RHEA:34171]
Step 4 of 4: 4-hydroxy-tetrahydrodipicolinate reductase (EC 1.17.1.8). Genes: dapB (FB384_004033, A0A839XMI1)
  (S)-2,3,4,5-tetrahydrodipicolinate + NAD(+) + H2O = (2S,4S)-4-hydroxy-2,3,4,5-tetrahydrodipicolinate + NADH + H(+) [RHEA:35323]
  (S)-2,3,4,5-tetrahydrodipicolinate + NADP(+) + H2O = (2S,4S)-4-hydroxy-2,3,4,5-tetrahydrodipicolinate + NADPH + H(+) [RHEA:35331]

Sub-pathway: LL-2,6-diaminopimelate from (S)-tetrahydrodipicolinate (succinylase route)
Step 1 of 3: 2,3,4,5-tetrahydropyridine-2,6-dicarboxylate N-succinyltransferase (EC 2.3.1.117). Genes: dapD (FB384_000782, A0A839XM92)
  (S)-2,3,4,5-tetrahydrodipicolinate + succinyl-CoA + H2O = (S)-2-succinylamino-6-oxoheptanedioate + CoA [RHEA:17325]

Sub-pathway: DL-2,6-diaminopimelate from LL-2,6-diaminopimelate
Step 1 of 1: diaminopimelate epimerase (EC 5.1.1.7). Genes: dapF (FB384_000035, A0A839XEF2)
  (2S,6S)-2,6-diaminopimelate = meso-2,6-diaminopimelate [RHEA:15393]

Sub-pathway: L-lysine from DL-2,6-diaminopimelate
Step 1 of 1: diaminopimelate decarboxylase (EC 4.1.1.20). Genes: lysA (FB384_003017, A0A839XU69)
  meso-2,6-diaminopimelate + H(+) = L-lysine + CO2 [RHEA:15101]
